A KEGG organism pathway
Organism: Rubrobacter xylanophilus (Prokaryotes > Bacteria > Actinomycetota > Rubrobacter)
The steps and any description are KEGG's general ones. This genome's genes are matched to them by orthology.

[Reaction sequence 1 (genes listed for only part of it)]
(1) L-Aspartate => 4-Phospho-L-aspartate. ATP + L-Aspartate <=> ADP + 4-Phospho-L-aspartate (R00480, EC 2.7.2.4). Catalysed by aspartate kinase: Rxyl_0098, Rxyl_1090.
(2) 4-Phospho-L-aspartate => L-Aspartate 4-semialdehyde. L-Aspartate 4-semialdehyde + Orthophosphate + NADP+ <=> 4-Phospho-L-aspartate + NADPH + H+ (R02291, EC 1.2.1.11). Catalysed by aspartate-semialdehyde dehydrogenase: Rxyl_1092.
(3) L-Aspartate 4-semialdehyde <=> L-Homoserine. L-Homoserine + NAD+ <=> L-Aspartate 4-semialdehyde + NADH + H+ (R01773, EC 1.1.1.3). Catalysed by homoserine dehydrogenase: Rxyl_1091. Alternatively: L-Homoserine + NADP+ <=> L-Aspartate 4-semialdehyde + NADPH + H+ (R01775, EC 1.1.1.3). Catalysed by homoserine dehydrogenase: Rxyl_1091.
(4) L-Homoserine <=> O-Succinyl-L-homoserine. Succinyl-CoA + L-Homoserine <=> CoA + O-Succinyl-L-homoserine (R01777, EC 2.3.1.46). Catalysed by homoserine O-acetyltransferase/O-succinyltransferase: Rxyl_1089.
(5) O-Succinyl-L-homoserine => L-Cystathionine. Reaction R03260. No gene is listed for this step.
(6) From the product of step 3: L-Homoserine => O-Phospho-L-homoserine. ATP + L-Homoserine <=> ADP + O-Phospho-L-homoserine (R01771, EC 2.7.1.39). Catalysed by homoserine kinase: Rxyl_3124.
(7) O-Phospho-L-homoserine => L-Cystathionine. Reaction R13363. No gene is listed for this step.
(8) L-Cystathionine => L-Homocysteine. Reaction R01286. No gene is listed for this step.
(9) L-Homocysteine => L-Methionine. 5-Methyltetrahydrofolate + L-Homocysteine <=> Tetrahydrofolate + L-Methionine (R00946, EC 2.1.1.13). Catalysed by methionine synthase / methylenetetrahydrofolate reductase (NADH): Rxyl_0843. Alternatively: 5-Methyltetrahydropteroyltri-L-glutamate + L-Homocysteine <=> Tetrahydropteroyltri-L-glutamate + L-Methionine (R04405, EC 2.1.1.14). Catalysed by 5-methyltetrahydropteroyltriglutamate--homocysteine methyltransferase: Rxyl_0841.

[Reaction sequence 2 (genes listed for only part of it)]
(1) L-Methionine => S-Adenosyl-L-methionine. Orthophosphate + Diphosphate + S-Adenosyl-L-methionine <=> ATP + L-Methionine + H2O (R00177, EC 2.5.1.6). Catalysed by S-adenosylmethionine synthetase: Rxyl_1470.
(2) S-Adenosyl-L-methionine => S-Adenosyl-L-homocysteine. S-Adenosyl-L-methionine + DNA cytosine <=> S-Adenosyl-L-homocysteine + 5-Methylcytosine in DNA (R04858, EC 2.1.1.37). Catalysed by DNA (cytosine-5)-methyltransferase 1: Rxyl_2232.
(3) S-Adenosyl-L-homocysteine => L-Homocysteine. S-Adenosyl-L-homocysteine + H2O <=> Adenosine + L-Homocysteine (R00192, EC 3.13.2.1). Catalysed by adenosylhomocysteinase: Rxyl_0228, Rxyl_1998.
(4) L-Serine + L-Homocysteine => L-Cystathionine. Reaction R01290. No gene is listed for this step.

[Further reactions]
  5'-Methylthioadenosine => S-Methyl-5-thio-D-ribose 1-phosphate. 5'-Methylthioadenosine + Orthophosphate <=> Adenine + S-Methyl-5-thio-D-ribose 1-phosphate (R01402, EC 2.4.2.28). Catalysed by purine-nucleoside/S-methyl-5'-thioadenosine phosphorylase / adenosine deaminase: Rxyl_1488.
  O-Acetyl-L-serine + Hydrogen sulfide => L-Cysteine. O-Acetyl-L-serine + Hydrogen sulfide <=> L-Cysteine + Acetate (R00897, EC 2.5.1.47). Catalysed by cysteine synthase: Rxyl_0463, Rxyl_0763, Rxyl_3192.
  L-Homoserine => O-Acetyl-L-homoserine. Acetyl-CoA + L-Homoserine <=> CoA + O-Acetyl-L-homoserine (R01776, EC 2.3.1.31). Catalysed by homoserine O-acetyltransferase/O-succinyltransferase: Rxyl_1089.
  2-Oxobutanoate <=> (S)-2-Aminobutanoate. (S)-2-Aminobutanoate + 2-Oxoglutarate <=> 2-Oxobutanoate + L-Glutamate (R10991, EC 2.6.1.42). Catalysed by branched-chain amino acid aminotransferase: Rxyl_0760, Rxyl_3128.
  Mercaptopyruvate => Pyruvate. Mercaptopyruvate + Thioredoxin <=> Hydrogen sulfide + Pyruvate + Thioredoxin disulfide (R03105, EC 2.8.1.2). Catalysed by thiosulfate/3-mercaptopyruvate sulfurtransferase: Rxyl_0976, Rxyl_2352, Rxyl_2802.
  3-Phosphonooxypyruvate <=> 3-Phospho-D-glycerate. 3-Phospho-D-glycerate + NAD+ <=> 3-Phosphonooxypyruvate + NADH + H+ (R01513, EC 1.1.1.95). Catalysed by D-3-phosphoglycerate dehydrogenase / 2-oxoglutarate reductase: Rxyl_0837.
  O-Phospho-L-serine => L-Cysteine. O-Phospho-L-serine + Hydrogen sulfide <=> L-Cysteine + Orthophosphate (R07274, EC 2.5.1.47). Catalysed by cysteine synthase: Rxyl_0463, Rxyl_0763, Rxyl_3192.
  O-Acetyl-L-serine => S-Sulfo-L-cysteine. O-Acetyl-L-serine + Thiosulfate <=> S-Sulfo-L-cysteine + Acetate (R03132, EC 2.5.1.144). Catalysed by S-sulfo-L-cysteine synthase (O-acetyl-L-serine-dependent): Rxyl_0746.
  (2R)-3-Sulfolactate <=> 3-Sulfopyruvate. (2R)-3-Sulfolactate + NAD+ <=> 3-Sulfopyruvate + NADH + H+ (R07136, EC 1.1.1.37). Catalysed by malate dehydrogenase: Rxyl_1290.
  (2R)-3-Sulfolactate => HSO3- + Pyruvate. (2R)-3-Sulfolactate <=> Pyruvate + HSO3- (R07633, EC 4.4.1.24). Catalysed by (2R)-sulfolactate sulfo-lyase subunit alpha: Rxyl_2591; (2R)-sulfolactate sulfo-lyase subunit beta: Rxyl_2590.

Name of this pathway: Cysteine and methionine metabolism - Rubrobacter xylanophilus
KEGG pathway rxy00270
Class: Metabolism > Amino acid metabolism
